Ligand: RAE1
Organism: Equus caballus

Receptors in cell-cell communication lists:
KLRK1: listed by ConnectomeDB2025; inferred from the human pair; PMID 10894171